GMP biosynthesis in Acidihalobacter prosperus

Class: Purine metabolism. Proteins placed by automatic annotation (unreviewed entries).

Sub-pathway: GMP from XMP (L-Gln route)
Step 1 of 1: GMP synthase (glutamine-hydrolyzing) (EC 6.3.5.2). Genes: guaA (Thpro_020633, A0A1A6C8M2)
  XMP + L-glutamine + ATP + H2O = GMP + L-glutamate + AMP + diphosphate + 2 H(+) [RHEA:11680]
